# Valine, leucine and isoleucine biosynthesis - Vollenhovia emeryi
KEGG pathway vem00290
Organism: Vollenhovia emeryi (Eukaryotes > Animals > Insects > Hymenoptera)
Projected from a reference pathway through KEGG orthologs, so not all of it need apply to this organism.
Class: Metabolism > Amino acid metabolism

## Reactions
  3-Methyl-2-oxobutanoic acid => L-Valine. L-Valine + 2-Oxoglutarate <=> 3-Methyl-2-oxobutanoic acid + L-Glutamate (R01214, EC 2.6.1.42). Catalysed by branched-chain amino acid aminotransferase: Bcat (105557177).
  (S)-3-Methyl-2-oxopentanoic acid => L-Isoleucine. L-Isoleucine + 2-Oxoglutarate <=> (S)-3-Methyl-2-oxopentanoic acid + L-Glutamate (R02199, EC 2.6.1.42). Catalysed by branched-chain amino acid aminotransferase: Bcat.
  L-Threonine => 2-Oxobutanoate. L-Threonine <=> 2-Oxobutanoate + Ammonia (R00996, EC 4.3.1.19). Catalysed by threonine dehydratase: 105559092.
  L-Leucine <=> 4-Methyl-2-oxopentanoate. L-Leucine + 2-Oxoglutarate <=> 4-Methyl-2-oxopentanoate + L-Glutamate (R01090, EC 2.6.1.42). Catalysed by branched-chain amino acid aminotransferase: Bcat.
